Organism: Leptotrichia hofstadii. Proteins placed by automatic annotation (unreviewed entries).

Sub-pathway: CoA from (R)-pantothenate
Step 1 of 5: pantothenate kinase (EC 2.7.1.33). Genes: coaX (JCM16775_1214, A0A510JJR6)
  (R)-pantothenate + ATP = (R)-4'-phosphopantothenate + ADP + H(+) [RHEA:16373]
Step 3 of 5: phosphopantothenoylcysteine decarboxylase (EC 4.1.1.36); phosphopantothenate--cysteine ligase (CTP) (EC 6.3.2.5). Genes: coaBC (JCM16775_2066, A0A510JM13)
  N-[(R)-4-phosphopantothenoyl]-L-cysteine + H(+) = (R)-4'-phosphopantetheine + CO2 [RHEA:16793]
  (R)-4'-phosphopantothenate + L-cysteine + CTP = N-[(R)-4-phosphopantothenoyl]-L-cysteine + CMP + diphosphate + H(+) [RHEA:19397]
Step 4 of 5: pantetheine-phosphate adenylyltransferase (EC 2.7.7.3). Genes: coaD (JCM16775_0958, A0A510JG56)
  (R)-4'-phosphopantetheine + ATP + H(+) = 3'-dephospho-CoA + diphosphate [RHEA:19801]
Step 5 of 5: dephospho-CoA kinase (EC 2.7.1.24). Genes: coaE (JCM16775_1998, A0A510JJ42)
  3'-dephospho-CoA + ATP = ADP + CoA + H(+) [RHEA:18245]

Pathway: coenzyme A biosynthesis (cofactor biosynthesis) in Leptotrichia hofstadii.
